A KEGG organism pathway
Organism: Dictyostelium purpureum (cellular slime mold) (Eukaryotes > Protists > Amoebozoa > Dictyostelia)
Genes are placed on KEGG's reference pathway by orthology. The organism may not use every step.

Reactions:
2-Aminoethylphosphonate => CMP-2-aminoethylphosphonate. CTP + 2-Aminoethylphosphonate <=> Diphosphate + CMP-2-aminoethylphosphonate (R04247, EC 2.7.7.14). Catalysed by ethanolamine-phosphate cytidylyltransferase: DICPUDRAFT_96326.
CMP-2-aminoethylphosphonate => Diacylglyceryl-2-aminoethylphosphonate. CMP-2-aminoethylphosphonate + 1,2-Diacyl-sn-glycerol <=> CMP + Diacylglyceryl-2-aminoethylphosphonate (R04920, EC 2.7.8.1). Catalysed by ethanolaminephosphotransferase: DICPUDRAFT_49392, DICPUDRAFT_83742, DICPUDRAFT_94272.
N-Trimethyl-2-aminoethylphosphonate => CMP-N-trimethyl-2-aminoethylphosphonate. CTP + N-Trimethyl-2-aminoethylphosphonate <=> Diphosphate + CMP-N-trimethyl-2-aminoethylphosphonate (R02590, EC 2.7.7.15). Catalysed by choline-phosphate cytidylyltransferase: DICPUDRAFT_99357.

The pathway described above: Phosphonate and phosphinate metabolism - Dictyostelium purpureum (cellular slime mold)
KEGG pathway dpp00440
Class: Metabolism > Metabolism of other amino acids
